AMP biosynthesis via de novo pathway in Pseudomonas segetis

Class: Purine metabolism. Proteins placed by automatic annotation (unreviewed entries).

Sub-pathway: AMP from IMP
Step 1 of 2: adenylosuccinate synthase (EC 6.3.4.4). Genes: purA (SAMN05216255_2273, A0A239DJJ3)
  IMP + L-aspartate + GTP = N(6)-(1,2-dicarboxyethyl)-AMP + GDP + phosphate + 2 H(+) [RHEA:15753]
Step 2 of 2: adenylosuccinate lyase (EC 4.3.2.2). Genes: SAMN05216255_1221 (A0A239AJ75)
  (2S)-2-[5-amino-1-(5-phospho-beta-D-ribosyl)imidazole-4-carboxamido]succinate = 5-amino-1-(5-phospho-beta-D-ribosyl)imidazole-4-carboxamide + fumarate [RHEA:23920]
  N(6)-(1,2-dicarboxyethyl)-AMP = fumarate + AMP [RHEA:16853]
